Organism: Dolosicoccus paucivorans. Proteins placed by automatic annotation (unreviewed entries).

Sub-pathway: AMP from ADP
Step 1 of 1: adenylate kinase (EC 2.7.4.3). Genes: adk (CJ205_02815, A0A1G8IIE1)
  AMP + ATP = 2 ADP [RHEA:12973]

Sub-pathway: AMP from adenine
Step 1 of 1: adenine phosphoribosyltransferase (EC 2.4.2.7). Genes: apt (CJ205_04165, A0A1G8JJT7)
  AMP + diphosphate = 5-phospho-alpha-D-ribose 1-diphosphate + adenine [RHEA:16609]

Pathway: AMP biosynthesis via salvage pathway (purine metabolism) in Dolosicoccus paucivorans.
